Organism: Halomonas elongata DSM 2581. Proteins placed by automatic annotation (unreviewed entries).

Member: anhydro-N-acetylmuramic acid kinase (EC 2.7.1.170). Genes: anmK (HELO_4112, E1VAP7)
  1,6-anhydro-N-acetyl-beta-muramate + ATP + H2O = N-acetyl-D-muramate 6-phosphate + ADP + H(+) [RHEA:24952]

Pathway: 1,6-anhydro-N-acetylmuramate degradation (amino-sugar metabolism) in Halomonas elongata DSM 2581.
